Target: RALYL
Organism: Homo sapiens
Evidence: text mining, prediction, high-throughput screens or automatic expansion of pathway diagrams; not curated as such by hand
Identifier: Q86SE5
Protein name: RNA-binding Raly-like protein

Text-mined or predicted regulation:
Transcription factors without a cited paper, each regulates transcription of RALYL: CEBPA, CTCF, E2F4, ESR1, FOXA1, GATA2, HNF4A, MITF, PRDM14, RUNX1, SOX2, STAT1, TAL1 [PAZAR, DoRothEA confidence D]; EOMES, FOXP2, NME2, SOX11 [ReMap, DoRothEA confidence D]